MapMan bin: Protein modification > glycosylation > N-linked glycosylation > complex N-glycan maturation > class-II alpha-mannosidase II
Species: Oryza sativa Kitaake
Database: MapMan bin assignment (PLAZA 5.0)
Identifier: 18.1.1.6.4
Parent bin: Protein modification > glycosylation > N-linked glycosylation > complex N-glycan maturation

Genes assigned to this bin (1):
- OsKitaake06g098500
